Tetrahydrofolate interconversion in Plasmodium vivax

Class: One-carbon metabolism. Proteins placed by automatic annotation (unreviewed entries).

Other members. Genes: PVC01_140059500 (A0A1G4H5I1)
